Non-homologous end-joining - Streptomyces parvus
KEGG pathway spaz03450
Organism: Streptomyces parvus (Prokaryotes > Bacteria > Actinomycetota > Streptomyces)
The steps and any description are KEGG's general ones. This genome's genes are matched to them by orthology.
Only part of this genome's gene assignments is listed here.
Class: Genetic Information Processing > Replication and repair

Nonhomologous end joining (NHEJ) eliminates DNA double-strand breaks (DSBs) by direct ligation. NHEJ involves binding of the KU heterodimer to double-stranded DNA ends, recruitment of DNA-PKcs (MRX complex in yeast), processing of ends, and recruitment of the DNA ligase IV (LIG4)-XRCC4 complex, which brings about ligation. A recent study shows that bacteria accomplish NHEJ using just two proteins (Ku and DNA ligase), whereas eukaryotes require many factors. NHEJ repairs DSBs at all stages of the cell cycle, bringing about the ligation of two DNA DSBs without the need for sequence homology, and so is error-prone.

## Genes
- ligD (ABXI76_02725): bifunctional non-homologous end joining protein LigD [K01971; EC 6.5.1.1]
- ligD (ABXI76_03575): bifunctional non-homologous end joining protein LigD [K01971; EC 6.5.1.1]
- ligD (ABXI76_10795): bifunctional non-homologous end joining protein LigD [K01971; EC 6.5.1.1]
